Mitophagy - animal - Ctenopharyngodon idella (grass carp)
KEGG pathway cide04137
Organism: Ctenopharyngodon idella (grass carp) (Eukaryotes > Animals > Fishes > Cypriniformes)
Projected from a reference pathway through KEGG orthologs, so not all of it need apply to this organism.
Class: Cellular Processes > Transport and catabolism

Mitochondria act as the energy powerhouse of the cell, and are essential for eukaryotic cells to grow and function normally. However, deleterious byproducts of oxidative phosphorylation process called reactive oxidative species (ROS) lead to mitochondrial dysfunction. If the damage is too excessive to be repaired, such mitochondria are selectively recognized and targeted for degradation by a specific mode of autophagy, termed mitophagy. The loss of the mitochondrial membrane potential can induce mitophagy, involving the kinase PINK1 and the E3 ligase Parkin. PINK1 serves as the sensor for the mitochondrial depolarization and recruits Parkin, followed by ubiquitin-dependent recruitment of mitophagy receptors. There are also several PINK1/Parkin-independent mitophagy pathways, in which a group of LIR-containing receptors are required in response to different stimuli. Mitophagy contributes to the maintenance of a healthy mitochondrial network and the prevention of programmed cell death.

Interactions and regulation (reference wiring, genes placed by orthology):
- amfra activates the complex of uba52 group (uba52, rps27a, ubb, ubc, 127524523 [RP-S27Ae]) + mfn2 group (mfn2, rhot2, fkbp16, fkbp8, tomm70) by ubiquitination.
- smurf2/smurf1 activates the complex of uba52 group + mfn2 group by ubiquitination.
- traf2a/traf2b/127512151 [TRAF2] activates the complex of uba52 group + mfn2 group by ubiquitination.
- marchf5l/marchf5 activates the complex of uba52 group + mfn2 group by ubiquitination.
- ambra1b/ambra1a activates pink1 and huwe1.
- pink1 activates bcl2l1 by phosphorylation.
- bcl2l1 inhibits pgam5.
- pgam5 inhibits fundc1 by dephosphorylation.
- fundc1 binds gabarapl2 group (gabarapl2, gabarapa, gabarapb, map1lc3c, zgc:92606).
- huwe1 activates the complex of uba52 group + mfn2 group by ubiquitination.
- The complex of pink1 + tomm40/tomm40l/si:dkey-71l1.1 + tomm70 + tomm20b/tomm20a + tomm7 activates siah1, arih1/arih1l and becn1.
- The complex of pink1 + tomm40/tomm40l/si:dkey-71l1.1 + tomm70 + tomm20b/tomm20a + tomm7 activates prkn by phosphorylation.
- arih1/arih1l activates the complex of uba52 group + mfn2 group by ubiquitination.
- siah1 activates the complex of uba52 group + mfn2 group by ubiquitination.
- prkn activates the complex of uba52 group + mfn2 group by ubiquitination.
- prkn inhibits mfn2.
- mfn2 binds opa1.
- mul1/mul3/mul2 activates the complex of uba52 group + mfn2 group by ubiquitination.
- tbk1 activates sqstm1, calcoco2 and optn by phosphorylation.
- calcoco2 binds gabarapl2 group.
- sqstm1 binds gabarapl2 group.
- optn binds gabarapl2 group.
- usp8 activates prkn.
- usp15 inhibits mfn2 group.
- mfn2 group binds sqstm1, calcoco2 and optn.
- usp30 inhibits mfn2 group.
- csnk2a1 group (csnk2a1, csnk2a2b, csnk2a2a, csnk2a4, csnk2b, zgc:86598) inhibits fundc1 by phosphorylation.
- src inhibits fundc1 by phosphorylation.
- ulk1b/ulk1a activates fundc1, bnip4/bnip3/zgc:73226 and bnip3la/bnip3lb by phosphorylation.
- bnip3la/bnip3lb binds gabarapl2 group.
- bnip4/bnip3/zgc:73226 binds gabarapl2 group.
- eif2ak3 activates eif2s1a/eif2s1b by phosphorylation.
- eif2s1a/eif2s1b activates atf4b/atf4a.
- atf4b/atf4a induces expression of prkn.
- hrasa group (hrasa, hrasb, kras, nras, mrasa, mrasb, rras, rras2, zgc:55558) indirectly activates hif1al/hif1ab/hif1aa.
- hif1al/hif1ab/hif1aa induces expression of bnip4/bnip3/zgc:73226 and bnip3la/bnip3lb.
- mapk9 group (mapk9, mapk8b, mapk8a, 127503882 [JNK], 127524755 [JNK]) activates jun/june by phosphorylation.
- e2f1/127505454 [transcription factor E2F1] induces expression of bnip4/bnip3/zgc:73226.
- rela represses expression of bnip4/bnip3/zgc:73226.
- bcl2l13 binds gabarapl2 group.
- fkbp16/fkbp8 binds gabarapl2 group.
- mul1/mul3/mul2 binds gabarapl2 group.
- samm50/samm50l binds gabarapl2 group.
- phb2a/phb2b binds gabarapl2 group.
- nlrx1 binds gabarapl2 group.
- foxo3a/foxo3b activates cited2.
- cited2 represses expression of bnip3la/bnip3lb.
- sp1 induces expression of bnip3la/bnip3lb.
- tp53/127516134 [TP53] induces expression of bnip3la/bnip3lb.
- rabgef1l activates rab5ab group (rab5ab, rab5aa, rab5b, rab5c).
- ccz1 activates rab7b group (rab7b, rab7a, zgc:100918, si:dkey-13a21.4).
- prkn indirectly activates mitfb/mitfa, tfeb and tfe3a/tfe3b.
- tbc1d15/tbc1d17/si:dkey-238d18.4 activates rab7b group.

Genes:
- hrasa (127507367): HRas proto-oncogene, GTPase a [K02833]
- hrasb (127516364): HRas proto-oncogene, GTPase b [K02833]
- uba52 (127522690): ubiquitin-60S ribosomal protein L40 [K02927]
- rps27a (127514357): ubiquitin-40S ribosomal protein S27a [K02977]
- 127524523: ubiquitin-40S ribosomal protein S27a [K02977]
- csnk2a1 (127496780): casein kinase II subunit alpha [K03097; EC 2.7.11.1]
- zgc:86598 (127501619): STKc_CK2_alpha domain-containing protein [K03097; EC 2.7.11.1]
- csnk2a2b (127507406): casein kinase II subunit alpha' isoform X1 [K03097; EC 2.7.11.1]
- csnk2a2a (127516673): casein kinase 2, alpha prime polypeptide a [K03097; EC 2.7.11.1]
- csnk2a4 (127522422): casein kinase II subunit alpha isoform X1 [K03097; EC 2.7.11.1]
- csnk2b (127501134): casein kinase II subunit beta [K03115]
- 127512151: TNF receptor-associated factor 2 [K03173; EC 2.3.2.27]
- traf2a (127512173): TNF receptor-associated factor 2 isoform X1 [K03173; EC 2.3.2.27]
- traf2b (127513416): TNF receptor-associated factor 2 isoform X1 [K03173; EC 2.3.2.27]
- eif2s1a (127498877): translation initiation factor 2 subunit 1 [K03237]
- eif2s1b (127502111): translation initiation factor 2 subunit 1 [K03237]
- atf4b (127508471): LOW QUALITY PROTEIN: activating transcription factor 4b [K04374]
- atf4a (127513836): cyclic AMP-dependent transcription factor ATF-4 [K04374]
- mapk9 (127503188): mitogen-activated protein kinase 9 [K04440; EC 2.7.11.24]
- 127503882: mitogen-activated protein kinase 10 isoform X1 [K04440; EC 2.7.11.24]
- mapk8b (127523601): mitogen-activated protein kinase 8 isoform X1 [K04440; EC 2.7.11.24]
- 127524755: mitogen-activated protein kinase 10-like isoform X1 [K04440; EC 2.7.11.24]
- mapk8a (127524923): mitogen-activated protein kinase 8 isoform X1 [K04440; EC 2.7.11.24]
- jun (127502688): transcription factor AP-1 [K04448]
- june (127513691): junE proto-oncogene, AP-1 transcription factor subunit [K04448]
- tp53 (127512451): cellular tumor antigen p53 isoform X1 [K04451]
- 127516134: cellular tumor antigen p53-like [K04451]
- siah1 (127499409): E3 ubiquitin-protein ligase Siah1 isoform X1 [K04506; EC 2.3.2.27]
- prkn (127525038): E3 ubiquitin-protein ligase parkin [K04556; EC 2.3.2.31]
- bcl2l1 (127505371): bcl-2-like protein 1 [K04570]
- smurf2 (127507743): E3 ubiquitin-protein ligase SMURF2 [K04678; EC 2.3.2.26]
- smurf1 (127509126): E3 ubiquitin-protein ligase SMURF1 isoform X1 [K04678; EC 2.3.2.26]
- sp1 (127522541): LOW QUALITY PROTEIN: transcription factor Sp1 [K04684]
- rela (127515912): transcription factor p65 [K04735]
- tbk1 (127511466): LOW QUALITY PROTEIN: serine/threonine-protein kinase TBK1 [K05410; EC 2.7.11.10]
- pink1 (127505538): serine/threonine-protein kinase PINK1, mitochondrial [K05688; EC 2.7.11.1]
- src (127504709): proto-oncogene tyrosine-protein kinase Src isoform X1 [K05704; EC 2.7.10.2]
- mfn2 (127516943): mitofusin 2 [K06030; EC 3.6.5.-]
- samm50 (127507609): sorting and assembly machinery component 50 homolog A [K07277]
- samm50l (127511390): sorting and assembly machinery component 50 homolog B [K07277]
- kras (127506985): GTPase KRas [K07827]
- zgc:55558 (127508487): GTPase KRas [K07827]
- nras (127517208): GTPase NRas [K07828]
- rras (127508034): ras-related protein R-Ras [K07830]
- rras2 (127515439): ras-related protein R-Ras2 isoform X1 [K07830]
- mrasa (127518891): Ras-related protein M-Ras [K07831]
- mrasb (127521489): Ras-related protein M-Ras [K07831]
- rhot2 (127505839): mitochondrial Rho GTPase 2 [K07871; EC 3.6.5.-]
- rab5ab (127497621): RAB5A, member RAS oncogene family, b [K07887]
- rab5aa (127501286): RAB5A, member RAS oncogene family, a [K07887]
- rab5b (127518939): ras-related protein Rab-5B [K07888]
- rab5c (127509102): ras-related protein Rab-5C [K07889]
- rab7b (127517089): ras-related protein Rab-7b [K07897; EC 3.6.5.2]
- zgc:100918 (127520254): ras-related protein rab7-like [K07897; EC 3.6.5.2]
- rab7a (127522072): ras-related protein Rab-7a isoform X1 [K07897; EC 3.6.5.2]
- si:dkey-13a21.4 (127522391): ras-related protein Rab-7a isoform X1 [K07897; EC 3.6.5.2]
- hif1al (127495103): hypoxia inducible factor 1 subunit alpha, like isoform X1 [K08268]
- hif1ab (127502086): hypoxia inducible factor 1 subunit alpha b [K08268]
- hif1aa (127525290): hypoxia inducible factor 1 subunit alpha a isoform X1 [K08268]
- becn1 (127523954): beclin [K08334]
- zgc:92606 (127496750): gamma-aminobutyric acid receptor-associated protein-like 1 [K08341]
- gabarapl2 (127507107): gamma-aminobutyric acid receptor-associated protein-like 2 [K08341]
- gabarapa (127512385): GABA(A) receptor-associated protein a [K08341]
- gabarapb (127515651): GABA(A) receptor-associated protein b [K08341]
- ubb (127513500): polyubiquitin-B isoform X1 [K08770]
- ubc (127520192): polyubiquitin-C [K08770]
- eif2ak3 (127525578): eukaryotic translation initiation factor 2-alpha kinase 3 [K08860; EC 2.7.11.1]
- tfe3a (127517016): transcription factor E3a isoform X1 [K09105]
- tfe3b (127522482): transcription factor E3b [K09105]
- foxo3a (127499197): forkhead box protein O3a [K09408]
- foxo3b (127501883): forkhead box protein O3B [K09408]
- mitfb (127505417): melanocyte inducing transcription factor b isoform X1 [K09455]
- mitfa (127514837): melanocyte inducing transcription factor a isoform X1 [K09455]
- fkbp16 (127500274): FKBP prolyl isomerase 16 [K09574; EC 5.2.1.8]
- fkbp8 (127520928): peptidyl-prolyl cis-trans isomerase FKBP8 [K09574; EC 5.2.1.8]
- map1lc3c (127522886): microtubule-associated proteins 1A/1B light chain 3C isoform X1 [K10435]
- huwe1 (127504465): E3 ubiquitin-protein ligase HUWE1 isoform X1 [K10592; EC 2.3.2.26]
- amfra (127507857): autocrine motility factor receptor a [K10636; EC 2.3.2.36]
- marchf5l (127520438): E3 ubiquitin-protein ligase MARCHF5 [K10660; EC 2.3.2.27]
- marchf5 (127525129): E3 ubiquitin-protein ligase MARCH5 [K10660; EC 2.3.2.27]
- tomm40 (127497367): mitochondrial import receptor subunit TOM40 homolog isoform X1 [K11518]
- tomm40l (127500732): mitochondrial import receptor subunit TOM40B [K11518]
- si:dkey-71l1.1 (127512548): mitochondrial import receptor subunit TOM40B [K11518]
- usp8 (127499764): ubiquitin carboxyl-terminal hydrolase 8 [K11839; EC 3.4.19.12]
- usp30 (127512356): ubiquitin carboxyl-terminal hydrolase 30 isoform X1 [K11851; EC 3.4.19.12]
- arih1 (127499367): E3 ubiquitin-protein ligase arih1 [K11968; EC 2.3.2.31]
- arih1l (127515118): E3 ubiquitin-protein ligase arih1l [K11968; EC 2.3.2.31]
- nlrx1 (127496120): NLR family member X1 [K12653]
- vcp (127513703): transitional endoplasmic reticulum ATPase [K13525]
- zgc:136908 (127519338): transitional endoplasmic reticulum ATPase [K13525]
- sqstm1 (127494206): sequestosome-1 isoform X1 [K14381]
- bnip4 (127498434): BCL2 interacting protein 4 [K15464]
- zgc:73226 (127512137): BCL2/adenovirus E1B 19 kDa protein-interacting protein 3 [K15464]
- bnip3 (127523285): BCL2/adenovirus E1B 19 kDa protein-interacting protein 3 [K15464]
- bnip3la (127518128): BCL2 interacting protein 3 like a [K15465]
- bnip3lb (127520390): BCL2 interacting protein 3 like b isoform X1 [K15465]
- bcl2l13 (127500148): Bcl-2-like protein 13 [K15485]
- tfeb (127523024): transcription factor EB isoform X1 [K15590]
- pgam5 (127512065): serine/threonine-protein phosphatase PGAM5, mitochondrial isoform X1 [K15637; EC 3.1.3.16]
- mul1 (127505266): mitochondrial ubiquitin ligase activator of NFKB 1 [K15688; EC 2.3.2.27]
- mul3 (127522616): mitochondrial ubiquitin ligase activator of nfkb 1-A isoform X1 [K15688; EC 2.3.2.27]
- mul2 (127525760): mitochondrial ubiquitin ligase activator of nfkb 1-A [K15688; EC 2.3.2.27]
- opa1 (127514282): optic atrophy protein 1 [K17079; EC 3.6.5.5]
- phb2a (127498613): prohibitin-2a [K17081]
- phb2b (127514585): prohibitin-2b isoform X1 [K17081]
- e2f1 (127505453): transcription factor E2F1 [K17454]
- 127505454: transcription factor E2F1-like [K17454]
- tomm70 (127514425): mitochondrial import receptor subunit TOM70 [K17768]
- tomm20b (127522885): mitochondrial import receptor subunit TOM20 homolog B [K17770]
- tomm20a (127524545): translocase of outer mitochondrial membrane 20 [K17770]
- tomm7 (127501687): mitochondrial import receptor subunit TOM7 homolog [K17771]
- ambra1b (127507470): activating molecule in BECN1-regulated autophagy protein 1B [K17985]
- ambra1a (127516839): activating molecule in BECN1-regulated autophagy protein 1A isoform X1 [K17985]
- fundc1 (127518383): FUN14 domain-containing protein 1 [K17986]
- tbc1d17 (127509141): TBC1 domain family member 17 [K19945]
- optn (127511563): optineurin [K19946]
- rabgef1l (127495115): RAB guanine nucleotide exchange factor (GEF) 1, like [K20131]
- si:dkey-238d18.4 (127496301): TBC1 domain family member 15 [K20168]
- tbc1d15 (127499660): TBC1 domain family member 15 [K20168]
- usp15 (127511062): ubiquitin carboxyl-terminal hydrolase 15 isoform X1 [K21343; EC 3.4.19.12]
- calcoco2 (127523642): calcium-binding and coiled-coil domain-containing protein 2 [K21348]
- ulk1b (127503840): serine/threonine-protein kinase ULK1 isoform X1 [K21357; EC 2.7.11.1]
- ulk1a (127517526): serine/threonine-protein kinase ULK1a isoform X1 [K21357; EC 2.7.11.1]
- cited2 (127501755): Cbp/p300-interacting transactivator 2 [K21361]
- ccz1 (127523523): vacuolar fusion protein CCZ1, animal type [K27045]
